Guanine degradation in Pseudoduganella guangdongensis

Class: Purine metabolism. Proteins placed by automatic annotation (unreviewed entries).

Sub-pathway: xanthine from guanine
Step 1 of 1: guanine deaminase (EC 3.5.4.3). Genes: guaD (GTP41_15070, A0A6N9HJ61), guaD (GTP41_22855, A0A6N9HNE8)
  guanine + H2O + H(+) = xanthine + NH4(+) [RHEA:14665]
